A KEGG organism pathway
Organism: Lineus longissimus (bootlace worm) (Eukaryotes > Animals > other Protostomes > Ribbon worms)
The steps and any description are KEGG's general ones. This genome's genes are matched to them by orthology.

[Reaction sequence 1]
Step 1: sn-Glycerol 3-phosphate => 1-Acyl-sn-glycerol 3-phosphate. sn-Glycerol 3-phosphate + Acyl-CoA <=> 1-Acyl-sn-glycerol 3-phosphate + CoA (R00851, EC 2.3.1.15). Catalysed by glycerol-3-phosphate O-acyltransferase 1/2: 135489668; glycerol-3-phosphate O-acyltransferase 3/4: 135489287.
Step 2: 1-Acyl-sn-glycerol 3-phosphate => Phosphatidate. Phosphatidate + CoA <=> 1-Acyl-sn-glycerol 3-phosphate + Acyl-CoA (R02241, EC 2.3.1.51). Catalysed by lysophosphatidate acyltransferase: 135501107; lysocardiolipin and lysophospholipid acyltransferase: 135484516, 135485454; lysophospholipid acyltransferase 1/2: 135502848, 135502907; lysophosphatidic acid acyltransferase / lysophosphatidylinositol acyltransferase: 135488448; lysophosphatidiate acyltransferase: 135496761.
Step 3: Phosphatidate => 1,2-Diacyl-sn-glycerol. Phosphatidate + H2O <=> 1,2-Diacyl-sn-glycerol + Orthophosphate (R02239, EC 3.1.3.4). Catalysed by phospholipid phosphatase: 135486156, 135486334, 135486388, 135487197, 135493443, 135497681; phosphatidate phosphatase LPIN: 135502712; diacylglycerol diphosphate phosphatase / phosphatidate phosphatase: 135489291.
Step 4: 1,2-Diacyl-sn-glycerol => Triacylglycerol. Triacylglycerol + CoA <=> 1,2-Diacyl-sn-glycerol + Acyl-CoA (R02251, EC 2.3.1.20). Catalysed by diacylglycerol O-acyltransferase 1: 135495517.

[Reaction sequence 2]
Step 1: Triacylglycerol => 1,2-Diacyl-sn-glycerol. Triacylglycerol + H2O <=> 1,2-Diacyl-sn-glycerol + Fatty acid (R02250, EC 3.1.1.3). Catalysed by pancreatic triacylglycerol lipase: 135485981, 135486122; pancreatic lipase-related protein 1: 135486912; patatin-like phospholipase domain-containing protein 2: 135492452.
Step 2: 1,2-Diacyl-sn-glycerol => 1-Acylglycerol. 1,2-Diacyl-sn-glycerol + H2O <=> 1-Acylglycerol + Fatty acid (R02687, EC 3.1.1.3). Catalysed by pancreatic triacylglycerol lipase: 135485981, 135486122; pancreatic lipase-related protein 1: 135486912; patatin-like phospholipase domain-containing protein 2: 135492452.
Step 3: 1-Acylglycerol => Glycerol. 1-Acylglycerol + H2O <=> Glycerol + Fatty acid (R01351, EC 3.1.1.23). Catalysed by acylglycerol lipase: 135491265; abhydrolase domain-containing protein 16A: 135501417.

[Further reactions]
- Glycerol => sn-Glycerol 3-phosphate. ATP + Glycerol <=> ADP + sn-Glycerol 3-phosphate (R00847, EC 2.7.1.30). Catalysed by glycerol kinase: 135496705.
- 1-Acylglycerol => 1-Acyl-sn-glycerol 3-phosphate. ATP + 1-Acylglycerol <=> ADP + 1-Acyl-sn-glycerol 3-phosphate (R02757, EC 2.7.1.94). Catalysed by acylglycerol kinase: 135493195.
- 1-Acylglycerol => 1,2-Diacyl-sn-glycerol. Acyl-CoA + 1-Acylglycerol <=> CoA + 1,2-Diacyl-sn-glycerol (R03755, EC 2.3.1.22). Catalysed by 2-acylglycerol O-acyltransferase 1: 135495111; DGAT1/2-independent enzyme synthesizing storage lipids: 135486470.
- 1,2-Diacyl-sn-glycerol => Phosphatidate. ATP + 1,2-Diacyl-sn-glycerol <=> ADP + Phosphatidate (R02240, EC 2.7.1.107). Catalysed by diacylglycerol kinase (ATP): 135487605, 135488695, 135494968, 135498162, 135503497.
- 1-Acylglycerol => 1,2-Diacyl-sn-glycerol. 2,3-Dehydroacyl-CoA + 1-Acylglycerol <=> CoA + 1,2-Diacyl-sn-glycerol (R03756, EC 2.3.1.22). Catalysed by 2-acylglycerol O-acyltransferase 1: 135495111; DGAT1/2-independent enzyme synthesizing storage lipids: 135486470.
- Glycerone => Glycerone phosphate. ATP + Glycerone <=> ADP + Glycerone phosphate (R01011, EC 2.7.1.29). Catalysed by triose/dihydroxyacetone kinase / FAD-AMP lyase (cyclizing): 135484286.
- Glycerol <=> D-Glyceraldehyde. Glycerol + NAD+ <=> D-Glyceraldehyde + NADH + H+ (R01036, EC 1.1.1.21). Catalysed by aldehyde reductase: 135489347, 135489348.
- D-Glyceraldehyde <=> D-Glycerate. D-Glyceraldehyde + NAD+ + H2O <=> D-Glycerate + NADH + H+ (R01752, EC 1.2.1.3). Catalysed by aldehyde dehydrogenase (NAD+): 135482569, 135482854, 135487651, 135495338; aldehyde dehydrogenase family 9 member A1: 135500272; aldehyde dehydrogenase family 7 member A1: 135482481.
- D-Glycerate => 2-Phospho-D-glycerate. D-Glycerate + ATP <=> 2-Phospho-D-glycerate + ADP (R08572, EC 2.7.1.165). Catalysed by glycerate 2-kinase: 135491446.
- Glycerol <=> D-Glyceraldehyde. Glycerol + NADP+ <=> D-Glyceraldehyde + NADPH + H+ (R01041, EC 1.1.1.21). Catalysed by aldehyde reductase: 135489347, 135489348.

This pathway is Glycerolipid metabolism - Lineus longissimus (bootlace worm).
KEGG pathway llon00561
Class: Metabolism > Lipid metabolism

[Modules complete in this genome]
- Acylglycerol degradation (M00098)
- Triacylglycerol biosynthesis (M00089)
